Pathway: Fatty acid biosynthesis - Blattabacterium sp. BPLAN (Periplaneta americana)
KEGG pathway bpi00061
Organism: Blattabacterium sp. BPLAN (Periplaneta americana) (Prokaryotes > Bacteria > Bacteroidota > Blattabacterium)
Genes are placed on KEGG's reference pathway by orthology. The organism may not use every step.
Class: Metabolism > Lipid metabolism

Fatty acid biosynthesis, elongation (module M00083, complete in this genome):
Step 1: Acetyl-[acyl-carrier protein] + Malonyl-[acyl-carrier protein] => Acetoacetyl-[acp]. Acetyl-[acyl-carrier protein] + Malonyl-[acyl-carrier protein] <=> Acetoacetyl-[acp] + CO2 + Acyl-carrier protein (R04355, EC 2.3.1.179). Catalysed by 3-oxoacyl-[acyl-carrier-protein] synthase II: fabF (BPLAN_555).
Step 2: Acetoacetyl-[acp] <=> (3R)-3-Hydroxybutanoyl-[acyl-carrier protein]. (3R)-3-Hydroxybutanoyl-[acyl-carrier protein] + NADP+ <=> Acetoacetyl-[acp] + NADPH + H+ (R04533, EC 1.1.1.100). Catalysed by 3-oxoacyl-[acyl-carrier protein] reductase: fabG (BPLAN_576).
Step 3: (3R)-3-Hydroxybutanoyl-[acyl-carrier protein] <=> But-2-enoyl-[acyl-carrier protein]. (3R)-3-Hydroxybutanoyl-[acyl-carrier protein] <=> But-2-enoyl-[acyl-carrier protein] + H2O (R04428, EC 4.2.1.59). Catalysed by UDP-3-O-[3-hydroxymyristoyl] N-acetylglucosamine deacetylase / 3-hydroxyacyl-[acyl-carrier-protein] dehydratase: lpxC (BPLAN_596).
Step 4: But-2-enoyl-[acyl-carrier protein] <=> Butyryl-[acp]. Butyryl-[acp] + NAD+ <=> But-2-enoyl-[acyl-carrier protein] + NADH + H+ (R04429, EC 1.3.1.9). Catalysed by enoyl-[acyl-carrier protein] reductase I: fabI (BPLAN_294). Alternatively: Butyryl-[acp] + NADP+ <=> But-2-enoyl-[acyl-carrier protein] + NADPH + H+ (R04430, EC 1.3.1.10). Catalysed by enoyl-[acyl-carrier protein] reductase I: fabI.
Step 5: Butyryl-[acp] + Malonyl-[acyl-carrier protein] => 3-Oxohexanoyl-[acp]. Butyryl-[acp] + Malonyl-[acyl-carrier protein] <=> 3-Oxohexanoyl-[acp] + CO2 + Acyl-carrier protein (R04952, EC 2.3.1.179). Catalysed by 3-oxoacyl-[acyl-carrier-protein] synthase II: fabF.
Step 6: 3-Oxohexanoyl-[acp] <=> (3R)-3-Hydroxyhexanoyl-[acyl-carrier protein]. (3R)-3-Hydroxyhexanoyl-[acyl-carrier protein] + NADP+ <=> 3-Oxohexanoyl-[acp] + NADPH + H+ (R04953, EC 1.1.1.100). Catalysed by 3-oxoacyl-[acyl-carrier protein] reductase: fabG.
Step 7: (3R)-3-Hydroxyhexanoyl-[acyl-carrier protein] <=> trans-Hex-2-enoyl-[acp]. (3R)-3-Hydroxyhexanoyl-[acyl-carrier protein] <=> trans-Hex-2-enoyl-[acp] + H2O (R04954, EC 4.2.1.59). Catalysed by UDP-3-O-[3-hydroxymyristoyl] N-acetylglucosamine deacetylase / 3-hydroxyacyl-[acyl-carrier-protein] dehydratase: lpxC.
Step 8: trans-Hex-2-enoyl-[acp] <=> Hexanoyl-[acp]. Hexanoyl-[acp] + NAD+ <=> trans-Hex-2-enoyl-[acp] + NADH + H+ (R04955, EC 1.3.1.9). Catalysed by enoyl-[acyl-carrier protein] reductase I: fabI. Alternatively: Hexanoyl-[acp] + NADP+ <=> trans-Hex-2-enoyl-[acp] + NADPH + H+ (R04956, EC 1.3.1.10). Catalysed by enoyl-[acyl-carrier protein] reductase I: fabI.
Step 9: Hexanoyl-[acp] + Malonyl-[acyl-carrier protein] => 3-Oxooctanoyl-[acp]. Hexanoyl-[acp] + Malonyl-[acyl-carrier protein] <=> 3-Oxooctanoyl-[acp] + CO2 + Acyl-carrier protein (R04957, EC 2.3.1.179). Catalysed by 3-oxoacyl-[acyl-carrier-protein] synthase II: fabF.
Step 10: 3-Oxooctanoyl-[acp] <=> (3R)-3-Hydroxyoctanoyl-[acyl-carrier protein]. (3R)-3-Hydroxyoctanoyl-[acyl-carrier protein] + NADP+ <=> 3-Oxooctanoyl-[acp] + NADPH + H+ (R04536, EC 1.1.1.100). Catalysed by 3-oxoacyl-[acyl-carrier protein] reductase: fabG.
Step 11: (3R)-3-Hydroxyoctanoyl-[acyl-carrier protein] <=> trans-Oct-2-enoyl-[acp]. (3R)-3-Hydroxyoctanoyl-[acyl-carrier protein] <=> trans-Oct-2-enoyl-[acp] + H2O (R04537, EC 4.2.1.59). Catalysed by UDP-3-O-[3-hydroxymyristoyl] N-acetylglucosamine deacetylase / 3-hydroxyacyl-[acyl-carrier-protein] dehydratase: lpxC.
Step 12: trans-Oct-2-enoyl-[acp] <=> Octanoyl-[acp]. Octanoyl-[acp] + NAD+ <=> trans-Oct-2-enoyl-[acp] + NADH + H+ (R04958, EC 1.3.1.9). Catalysed by enoyl-[acyl-carrier protein] reductase I: fabI. Alternatively: Octanoyl-[acp] + NADP+ <=> trans-Oct-2-enoyl-[acp] + NADPH + H+ (R04959, EC 1.3.1.10). Catalysed by enoyl-[acyl-carrier protein] reductase I: fabI.
Step 13: Octanoyl-[acp] + Malonyl-[acyl-carrier protein] => 3-Oxodecanoyl-[acp]. Octanoyl-[acp] + Malonyl-[acyl-carrier protein] <=> 3-Oxodecanoyl-[acp] + CO2 + Acyl-carrier protein (R04960, EC 2.3.1.179). Catalysed by 3-oxoacyl-[acyl-carrier-protein] synthase II: fabF.
Step 14: 3-Oxodecanoyl-[acp] <=> (3R)-3-Hydroxydecanoyl-[acyl-carrier protein]. (3R)-3-Hydroxydecanoyl-[acyl-carrier protein] + NADP+ <=> 3-Oxodecanoyl-[acp] + NADPH (R04534, EC 1.1.1.100). Catalysed by 3-oxoacyl-[acyl-carrier protein] reductase: fabG.
Step 15: (3R)-3-Hydroxydecanoyl-[acyl-carrier protein] <=> trans-Dec-2-enoyl-[acp]. (3R)-3-Hydroxydecanoyl-[acyl-carrier protein] <=> trans-Dec-2-enoyl-[acp] + H2O (R04535, EC 4.2.1.59). Catalysed by UDP-3-O-[3-hydroxymyristoyl] N-acetylglucosamine deacetylase / 3-hydroxyacyl-[acyl-carrier-protein] dehydratase: lpxC.
Step 16: trans-Dec-2-enoyl-[acp] <=> Decanoyl-[acp]. Decanoyl-[acp] + NAD+ <=> trans-Dec-2-enoyl-[acp] + NADH + H+ (R04961, EC 1.3.1.9). Catalysed by enoyl-[acyl-carrier protein] reductase I: fabI. Alternatively: Decanoyl-[acp] + NADP+ <=> trans-Dec-2-enoyl-[acp] + NADPH + H+ (R04962, EC 1.3.1.10). Catalysed by enoyl-[acyl-carrier protein] reductase I: fabI.
Step 17: Decanoyl-[acp] + Malonyl-[acyl-carrier protein] => 3-Oxododecanoyl-[acp]. Decanoyl-[acp] + Malonyl-[acyl-carrier protein] <=> 3-Oxododecanoyl-[acp] + CO2 + Acyl-carrier protein (R04963, EC 2.3.1.179). Catalysed by 3-oxoacyl-[acyl-carrier-protein] synthase II: fabF.
Step 18: 3-Oxododecanoyl-[acp] <=> (3R)-3-Hydroxydodecanoyl-[acyl-carrier protein]. (3R)-3-Hydroxydodecanoyl-[acyl-carrier protein] + NADP+ <=> 3-Oxododecanoyl-[acp] + NADPH + H+ (R04964, EC 1.1.1.100). Catalysed by 3-oxoacyl-[acyl-carrier protein] reductase: fabG.
Step 19: (3R)-3-Hydroxydodecanoyl-[acyl-carrier protein] <=> trans-Dodec-2-enoyl-[acp]. (3R)-3-Hydroxydodecanoyl-[acyl-carrier protein] <=> trans-Dodec-2-enoyl-[acp] + H2O (R04965, EC 4.2.1.59). Catalysed by UDP-3-O-[3-hydroxymyristoyl] N-acetylglucosamine deacetylase / 3-hydroxyacyl-[acyl-carrier-protein] dehydratase: lpxC.
Step 20: trans-Dodec-2-enoyl-[acp] <=> Dodecanoyl-[acyl-carrier protein]. Dodecanoyl-[acyl-carrier protein] + NAD+ <=> trans-Dodec-2-enoyl-[acp] + NADH + H+ (R04724, EC 1.3.1.9). Catalysed by enoyl-[acyl-carrier protein] reductase I: fabI. Alternatively: Dodecanoyl-[acyl-carrier protein] + NADP+ <=> trans-Dodec-2-enoyl-[acp] + NADPH + H+ (R04725, EC 1.3.1.10). Catalysed by enoyl-[acyl-carrier protein] reductase I: fabI.
Step 21: Dodecanoyl-[acyl-carrier protein] + Malonyl-[acyl-carrier protein] => 3-Oxotetradecanoyl-[acp]. Dodecanoyl-[acyl-carrier protein] + Malonyl-[acyl-carrier protein] <=> 3-Oxotetradecanoyl-[acp] + CO2 + Acyl-carrier protein (R04726, EC 2.3.1.179). Catalysed by 3-oxoacyl-[acyl-carrier-protein] synthase II: fabF.
Step 22: 3-Oxotetradecanoyl-[acp] <=> (3R)-3-Hydroxytetradecanoyl-[acyl-carrier protein]. (3R)-3-Hydroxytetradecanoyl-[acyl-carrier protein] + NADP+ <=> 3-Oxotetradecanoyl-[acp] + NADPH + H+ (R04566, EC 1.1.1.100). Catalysed by 3-oxoacyl-[acyl-carrier protein] reductase: fabG.
Step 23: (3R)-3-Hydroxytetradecanoyl-[acyl-carrier protein] <=> trans-Tetradec-2-enoyl-[acp]. (3R)-3-Hydroxytetradecanoyl-[acyl-carrier protein] <=> trans-Tetradec-2-enoyl-[acp] + H2O (R04568, EC 4.2.1.59). Catalysed by UDP-3-O-[3-hydroxymyristoyl] N-acetylglucosamine deacetylase / 3-hydroxyacyl-[acyl-carrier-protein] dehydratase: lpxC.
Step 24: trans-Tetradec-2-enoyl-[acp] <=> Tetradecanoyl-[acp]. Tetradecanoyl-[acp] + NAD+ <=> trans-Tetradec-2-enoyl-[acp] + NADH + H+ (R04966, EC 1.3.1.9). Catalysed by enoyl-[acyl-carrier protein] reductase I: fabI. Alternatively: Tetradecanoyl-[acp] + NADP+ <=> trans-Tetradec-2-enoyl-[acp] + NADPH + H+ (R04967, EC 1.3.1.10). Catalysed by enoyl-[acyl-carrier protein] reductase I: fabI.
Step 25: Tetradecanoyl-[acp] + Malonyl-[acyl-carrier protein] => 3-Oxohexadecanoyl-[acp]. Tetradecanoyl-[acp] + Malonyl-[acyl-carrier protein] <=> 3-Oxohexadecanoyl-[acp] + CO2 + Acyl-carrier protein (R04968, EC 2.3.1.179). Catalysed by 3-oxoacyl-[acyl-carrier-protein] synthase II: fabF.
Step 26: 3-Oxohexadecanoyl-[acp] <=> (3R)-3-Hydroxypalmitoyl-[acyl-carrier protein]. (3R)-3-Hydroxypalmitoyl-[acyl-carrier protein] + NADP+ <=> 3-Oxohexadecanoyl-[acp] + NADPH + H+ (R04543, EC 1.1.1.100). Catalysed by 3-oxoacyl-[acyl-carrier protein] reductase: fabG.
Step 27: (3R)-3-Hydroxypalmitoyl-[acyl-carrier protein] <=> trans-Hexadec-2-enoyl-[acp]. (3R)-3-Hydroxypalmitoyl-[acyl-carrier protein] <=> trans-Hexadec-2-enoyl-[acp] + H2O (R04544, EC 4.2.1.59). Catalysed by UDP-3-O-[3-hydroxymyristoyl] N-acetylglucosamine deacetylase / 3-hydroxyacyl-[acyl-carrier-protein] dehydratase: lpxC.
Step 28: trans-Hexadec-2-enoyl-[acp] <=> Hexadecanoyl-[acp]. Hexadecanoyl-[acp] + NAD+ <=> trans-Hexadec-2-enoyl-[acp] + NADH + H+ (R04969, EC 1.3.1.9). Catalysed by enoyl-[acyl-carrier protein] reductase I: fabI. Alternatively: Hexadecanoyl-[acp] + NADP+ <=> trans-Hexadec-2-enoyl-[acp] + NADPH + H+ (R04970, EC 1.3.1.10). Catalysed by enoyl-[acyl-carrier protein] reductase I: fabI.

Fatty acid biosynthesis, initiation (module M00082, complete in this genome):
Step 1: Acetyl-CoA <=> Malonyl-CoA. ATP + Acetyl-CoA + HCO3- <=> ADP + Orthophosphate + Malonyl-CoA (R00742, EC 6.4.1.2). Catalysed by acetyl-CoA carboxylase, biotin carboxylase subunit: accC (BPLAN_123); acetyl-CoA carboxylase carboxyl transferase subunit alpha: accA (BPLAN_479); acetyl-CoA carboxylase carboxyl transferase subunit beta: accD (BPLAN_162); acetyl-CoA carboxylase biotin carboxyl carrier protein: accB (BPLAN_124).
Step 2: Malonyl-CoA => Malonyl-[acyl-carrier protein]. Malonyl-CoA + Acyl-carrier protein <=> CoA + Malonyl-[acyl-carrier protein] (R01626, EC 2.3.1.39). Catalysed by [acyl-carrier-protein] S-malonyltransferase: fabD (BPLAN_103).
Step 3: From the substrate of step 1: Acetyl-CoA => Acetyl-[acyl-carrier protein]. Reaction R01624. No gene is listed for this step.
Step 4: Acetyl-[acyl-carrier protein] + Malonyl-[acyl-carrier protein] => Acetoacetyl-[acp]. Reaction R04355 (fabF), as in step 1 of module M00083.
  Alternative to steps 3-4: Acetyl-CoA + Malonyl-[acyl-carrier protein] => Acetoacetyl-[acp]. Acetyl-CoA + Malonyl-[acyl-carrier protein] <=> Acetoacetyl-[acp] + CoA + CO2 (R10707, EC 2.3.1.180). Catalysed by 3-oxoacyl-[acyl-carrier-protein] synthase III: fabH (BPLAN_524).

Further reactions:
  Acyl-[acyl-carrier protein] + Malonyl-[acyl-carrier protein] => 3-Oxoacyl-[acyl-carrier protein]. Acyl-[acyl-carrier protein] + Malonyl-[acyl-carrier protein] <=> 3-Oxoacyl-[acyl-carrier protein] + CO2 + Acyl-carrier protein (R02768, EC 2.3.1.179). Catalysed by 3-oxoacyl-[acyl-carrier-protein] synthase II: fabF.
  3-Oxoacyl-[acyl-carrier protein] <=> (3R)-3-Hydroxyacyl-[acyl-carrier protein]. (3R)-3-Hydroxyacyl-[acyl-carrier protein] + NADP+ <=> 3-Oxoacyl-[acyl-carrier protein] + NADPH + H+ (R02767, EC 1.1.1.100). Catalysed by 3-oxoacyl-[acyl-carrier protein] reductase: fabG.
  (3R)-3-Hydroxyacyl-[acyl-carrier protein] <=> trans-2,3-Dehydroacyl-[acyl-carrier protein]. (3R)-3-Hydroxyacyl-[acyl-carrier protein] <=> trans-2,3-Dehydroacyl-[acyl-carrier protein] + H2O (R10208, EC 4.2.1.59). Catalysed by UDP-3-O-[3-hydroxymyristoyl] N-acetylglucosamine deacetylase / 3-hydroxyacyl-[acyl-carrier-protein] dehydratase: lpxC.
  trans-2,3-Dehydroacyl-[acyl-carrier protein] <=> Acyl-[acyl-carrier protein]. Acyl-[acyl-carrier protein] + NAD+ <=> trans-2,3-Dehydroacyl-[acyl-carrier protein] + NADH + H+ (R01403, EC 1.3.1.9). Catalysed by enoyl-[acyl-carrier protein] reductase I: fabI.
  trans-2,3-Dehydroacyl-[acyl-carrier protein] <=> Acyl-[acyl-carrier protein]. Acyl-[acyl-carrier protein] + NADP+ <=> trans-2,3-Dehydroacyl-[acyl-carrier protein] + NADPH + H+ (R01404, EC 1.3.1.10). Catalysed by enoyl-[acyl-carrier protein] reductase I: fabI.
  Hexadecanoyl-[acp] + Malonyl-[acyl-carrier protein] => 3-Oxostearoyl-[acp]. Hexadecanoyl-[acp] + Malonyl-[acyl-carrier protein] <=> 3-Oxostearoyl-[acp] + Acyl-carrier protein + CO2 (R07762, EC 2.3.1.179). Catalysed by 3-oxoacyl-[acyl-carrier-protein] synthase II: fabF.
  3-Oxostearoyl-[acp] <=> (3R)-3-Hydroxyoctadecanoyl-[acyl-carrier protein]. 3-Oxostearoyl-[acp] + NADPH + H+ <=> (3R)-3-Hydroxyoctadecanoyl-[acyl-carrier protein] + NADP+ (R07763, EC 1.1.1.100). Catalysed by 3-oxoacyl-[acyl-carrier protein] reductase: fabG.
  (2E)-Octadecenoyl-[acp] <=> Octadecanoyl-[acyl-carrier protein]. (2E)-Octadecenoyl-[acp] + NADH + H+ <=> Octadecanoyl-[acyl-carrier protein] + NAD+ (R07765, EC 1.3.1.9). Catalysed by enoyl-[acyl-carrier protein] reductase I: fabI.

Other genes on the map:
  acpP (BPLAN_556): acyl carrier protein [K02078]

Modules complete in this genome:
  Fatty acid biosynthesis, initiation (M00082)
  Fatty acid biosynthesis, elongation (M00083)
